A KEGG organism pathway
Organism: Riemerella columbina (Prokaryotes > Bacteria > Bacteroidota > Riemerella)
Projected from a reference pathway through KEGG orthologs, so not all of it need apply to this organism.

Reactions
Nitric oxide => Nitrous oxide. 2 Nitric oxide + 2 Ferrocytochrome c + 2 H+ <=> Nitrous oxide + 2 Ferricytochrome c + H2O (R00294, EC 1.7.2.5). Catalysed by nitric oxide reductase subunit B: NYR17_04870.
Nitrous oxide => Nitrogen. Nitrogen + 2 Ferricytochrome c + H2O <=> Nitrous oxide + 2 Ferrocytochrome c + 2 H+ (R02804, EC 1.7.2.4). Catalysed by nitrous-oxide reductase: nosZ (NYR17_03210).
Ammonia => L-Glutamine. ATP + L-Glutamate + Ammonia <=> ADP + Orthophosphate + L-Glutamine (R00253, EC 6.3.1.2). Catalysed by glutamine synthetase: NYR17_00135.
L-Glutamate <=> Ammonia. L-Glutamate + NADP+ + H2O <=> 2-Oxoglutarate + Ammonia + NADPH + H+ (R00248, EC 1.4.1.4). Catalysed by glutamate dehydrogenase (NADP+): gdhA (NYR17_01045).
CO2 => HCO3-. HCO3- + H+ <=> CO2 + H2O (R10092, EC 4.2.1.1). Catalysed by carbonic anhydrase: NYR17_09515.

The pathway described above: Nitrogen metabolism - Riemerella columbina
KEGG pathway rcl00910
Class: Metabolism > Energy metabolism
